Bacteriochlorophyll biosynthesis (light-independent) in Fulvimarina manganoxydans

Class: Porphyrin-containing compound metabolism. Proteins placed by automatic annotation (unreviewed entries).

Member: ferredoxin:protochlorophyllide reductase (ATP-dependent) (EC 1.3.7.7). Genes: bchL (SAMN06297251_13610, A0A1W2EUC7), bchB (SAMN06297251_13612, A0A1W2EUE3), bchN (SAMN06297251_13613, A0A1W2EUR7)
  chlorophyllide a + oxidized 2[4Fe-4S]-[ferredoxin] + 2 ADP + 2 phosphate = protochlorophyllide a + reduced 2[4Fe-4S]-[ferredoxin] + 2 ATP + 2 H2O [RHEA:28202]
Member: magnesium-protoporphyrin IX monomethyl ester (oxidative) cyclase (EC 1.14.13.81). Genes: acsF (SAMN06297251_1363, A0A1W2EUA0)
  Mg-protoporphyrin IX 13-monomethyl ester + 3 NADPH + 3 O2 + 2 H(+) = 3,8-divinyl protochlorophyllide a + 3 NADP(+) + 5 H2O [RHEA:33235]
